Base excision repair - Phycodurus eques (leafy seadragon)
KEGG pathway pee03410
Organism: Phycodurus eques (leafy seadragon) (Eukaryotes > Animals > Fishes > other Teleostei)
Derived from the reference map by orthology, which does not show that the pathway is active here.
Class: Genetic Information Processing > Replication and repair

Genes
* pole (133399792): LOW QUALITY PROTEIN: DNA polymerase epsilon catalytic subunit A [K02324; EC 2.7.7.7]
* pole2 (133413231): DNA polymerase epsilon subunit 2 isoform X1 [K02325; EC 2.7.7.7]
* pole3 (133395710): DNA polymerase epsilon subunit 3 isoform X1 [K02326; EC 2.7.7.7]
* pold1 (133415234): DNA polymerase delta catalytic subunit [K02327; EC 2.7.7.7]
* pold2 (133399691): DNA polymerase delta subunit 2 [K02328]
* polb (133399973): DNA polymerase beta [K02330; EC 2.7.7.7, 4.2.99.-]
* polg (133403069): DNA polymerase subunit gamma-1 isoform X1 [K02332; EC 2.7.7.7]
* polg2 (133404023): DNA polymerase gamma 2 [K02333]
* pold3 (133411609): DNA polymerase delta subunit 3 isoform X1 [K03504]
* pold4 (133403510): DNA polymerase delta subunit 4 [K03505]
* pole4 (133406415): DNA polymerase epsilon subunit 4 isoform X1 [K03506; EC 2.7.7.7]
* poll (133404037): DNA polymerase lambda isoform X1 [K03512; EC 2.7.7.7, 4.2.99.-]
* mutyh (133405837): adenine DNA glycosylase isoform X1 [K03575; EC 3.2.2.31]
* unga (133399781): uracil DNA glycosylase a [K03648; EC 3.2.2.27]
* mpg (133414965): DNA-3-methyladenine glycosylase isoform X1 [K03652; EC 3.2.2.21]
* ogg1 (133405656): N-glycosylase/DNA lyase isoform X1 [K03660; EC 3.2.2.-, 4.2.99.18]
* fen1 (133396696): flap endonuclease 1 [K04799; EC 3.1.-.-]
* zgc:110269 (133412077): probable flap endonuclease 1 homolog isoform X1 [K04799; EC 3.1.-.-]
* pcna (133400592): proliferating cell nuclear antigen [K04802]
* 133395223: poly(ADP-ribose) glycohydrolase isoform X1 [K07759; EC 3.2.1.143]
* parga (133410154): poly(ADP-ribose) glycohydrolase isoform X1 [K07759; EC 3.2.1.143]
* pnkp (133405049): bifunctional polynucleotide phosphatase/kinase isoform X1 [K08073; EC 3.1.3.32, 2.7.1.78]
* neil1 (133402340): endonuclease 8-like 1 [K10567; EC 3.2.2.-, 4.2.99.18]
* neil3 (133407524): endonuclease 8-like 3 [K10569; EC 3.2.2.-, 4.2.99.18]
* lig1 (133412055): DNA ligase 1 isoform X1 [K10747; EC 6.5.1.1, 6.5.1.6, 6.5.1.7]
* rfc1 (133403829): replication factor C subunit 1 isoform X1 [K10754]
* rfc4 (133406181): replication factor C subunit 4 [K10755]
* rfc2 (133413872): replication factor C subunit 2 isoform X1 [K10755]
* rfc5 (133399642): replication factor C subunit 5 isoform X1 [K10756]
* rfc3 (133415926): replication factor C subunit 3 [K10756]
* apex1 (133396954): DNA-(apurinic or apyrimidinic site) endonuclease [K10771; EC 3.1.11.2]
* nthl1 (133404190): endonuclease III-like protein 1 isoform X1 [K10773; EC 3.2.2.-, 4.2.99.18]
* lig3 (133415700): DNA ligase 3 isoform X1 [K10776; EC 6.5.1.1]
* parp3 (133408978): protein mono-ADP-ribosyltransferase PARP3 isoform X1 [K10798; EC 2.4.2.-]
* parp4 (133410661): protein mono-ADP-ribosyltransferase PARP4 isoform X1 [K10798; EC 2.4.2.-]
* smug1 (133408744): single-strand-selective monofunctional uracil-DNA glycosylase 1 [K10800; EC 3.2.2.-]
* mbd4 (133401095): methyl-CpG-binding domain protein 4 [K10801; EC 3.2.2.-]
* hmgb1b (133405122): high mobility group protein B1b [K10802]
* hmgb1a (133415677): high mobility group protein B1a [K10802]
* xrcc1 (133402100): DNA repair protein XRCC1 [K10803]
* tdp1 (133415753): tyrosyl-DNA phosphodiesterase 1 [K10862; EC 3.1.4.-]
* aptx (133403998): aprataxin isoform X1 [K10863; EC 3.6.1.70, 3.6.1.71, 3.6.1.72]
* adprs (133412980): ADP-ribosylhydrolase ARH3 [K11687; EC 3.2.1.143]
* tdg.2 (133402742): G/T mismatch-specific thymine DNA glycosylase isoform X1 [K20813; EC 3.2.2.29]
* tdg.1 (133403361): thymine DNA glycosylase, tandem duplicate 1 isoform X1 [K20813; EC 3.2.2.29]
* parp1 (133417306): poly [ADP-ribose] polymerase 1 [K24070; EC 2.4.2.30]
* parp2 (133411456): poly [ADP-ribose] polymerase 2 isoform X1 [K28005; EC 2.4.2.30]
